Hedgehog signaling pathway - Aptenodytes forsteri (emperor penguin)
KEGG pathway afor04340
Organism: Aptenodytes forsteri (emperor penguin) (Eukaryotes > Animals > Birds > other Neoaves)
Genes are placed on KEGG's reference pathway by orthology. The organism may not use every step.
Only part of this genome's gene assignments is listed here.
Class: Environmental Information Processing > Signal transduction

Interactions and regulation (reference wiring, genes placed by orthology):
PTCH1/PTCH2 inhibits SMO.
GPR161 activates 3',5'-Cyclic AMP.
3',5'-Cyclic AMP activates PRKACB.
PRKACB binds CSNK1A1 group (CSNK1A1, CSNK1G1, CSNK1G3, CSNK1G2, CSNK1D, CSNK1E) and GSK3B.
PRKACB activates GLI1/GLI2/GLI3 by phosphorylation.
GLI1/GLI2/GLI3 binds SUFU and KIF7.
IHH/SHH binds DISP1.
HHATL inhibits HHAT.
IQCE binds the complex of EFCAB7 + EVC/EVC2.
KIF3A activates GLI1/GLI2/GLI3.
HHIP inhibits IHH/SHH.
IHH/SHH activates PTCH1/PTCH2 and LRP2/BOC/CDON.
PTCH1/PTCH2 binds LRP2/BOC/CDON.
MGRN1 inhibits SMO.
MOSMO inhibits SMO.
EVC/EVC2 binds SMO.
SMO inhibits PRKACB.
GRK3/103906022 [ADRBK] binds CSNK1A1 group.
GRK3/103906022 [ADRBK] activates SMO.
CSNK1A1 group activates SMO by phosphorylation.
GLI1/GLI2/GLI3 represses expression of GLI1/GLI2/GLI3, PTCH1/PTCH2, HHIP, CCND1/CCND2 and BCL2.
CUL1 binds FBXW11/BTRC.
The complex of CUL1 + FBXW11/BTRC ubiquitinates GLI1/GLI2/GLI3.
SMURF1/SMURF2 ubiquitinates PTCH1/PTCH2.
The complex of CUL3 + SPOPL/SPOP ubiquitinates SUFU.
CUL3 binds SPOPL/SPOP.
The complex of SPOPL/SPOP + CUL3 ubiquitinates GLI1/GLI2/GLI3.
GLI1/GLI2/GLI3 induces expression of GLI1/GLI2/GLI3, PTCH1/PTCH2, HHIP, CCND1/CCND2 and BCL2.

Genes:
GRK3 (103901875): beta-adrenergic receptor kinase 2 [K00910; EC 2.7.11.15]
103906022: beta-adrenergic receptor kinase 1 [K00910; EC 2.7.11.15]
BCL2 (103898839): apoptosis regulator Bcl-2 [K02161]
GSK3B (103895173): glycogen synthase kinase-3 beta [K03083; EC 2.7.11.26]
CUL1 (103895376): cullin 1 [K03347]
FBXW11 (103893903): F-box/WD repeat-containing protein 11 [K03362]
BTRC (103897696): F-box/WD repeat-containing protein 1A isoform X1 [K03362]
CUL3 (103905102): cullin-3 [K03869]
PRKACB (103894879): cAMP-dependent protein kinase catalytic subunit beta [K04345; EC 2.7.11.11]
CCND1 (103904929): G1/S-specific cyclin-D1 [K04503]
SMURF1 (103905003): E3 ubiquitin-protein ligase SMURF1 [K04678; EC 2.3.2.26]
SMURF2 (103905898): E3 ubiquitin-protein ligase SMURF2 [K04678; EC 2.3.2.26]
PTCH1 (103893793): patched 1 [K06225]
SMO (103901750): smoothened homolog [K06226]
SUFU (103897703): suppressor of fused [K06229]
GLI3 (103895266): zinc finger protein GLI3 [K06230]
HHIP (103899762): hedgehog interacting protein [K06231]
LRP2 (103898309): low-density lipoprotein receptor-related protein 2 [K06233]
GPR161 (103907497): G-protein coupled receptor 161 [K08439]
CSNK1A1 (103904494): casein kinase 1, alpha [K08957; EC 2.7.11.1]
CSNK1G1 (103896462): casein kinase 1, gamma [K08958; EC 2.7.11.1]
CSNK1G3 (103903032): casein kinase 1, gamma [K08958; EC 2.7.11.1]
CSNK1G2 (103903633): casein kinase 1, gamma [K08958; EC 2.7.11.1]
CSNK1D (103899005): casein kinase I isoform X3 [K08959; EC 2.7.11.1]
CSNK1E (103907749): casein kinase I [K08960; EC 2.7.11.1]
CCND2 (103906574): G1/S-specific cyclin-D2 [K10151]
KIF3A (103904590): kinesin family member 3A [K10394]
SPOPL (103899242): speckle-type POZ protein [K10523]
SPOP (103905954): speckle-type POZ protein [K10523]
MGRN1 (103897547): E3 ubiquitin-protein ligase MGRN1 [K10604; EC 2.3.2.27]
PTCH2 (103905703): patched 2 [K11101]
SHH (103901040): sonic hedgehog [K11988]
IHH (103895434): indian hedgehog [K11989]
GLI1 (103901400): zinc finger protein GLI1 [K16797]
GLI2 (103895399): zinc finger protein GLI2 [K16798]
KIF7 (103896723): kinesin family member 7 [K18806]
EVC (103894401): ellis van creveld syndrome protein 1 [K19605]
EVC2 (103894402): ellis van creveld syndrome protein 2 [K19608]
BOC (103907488): brother of CDO [K20020]
CDON (103893758): cell adhesion molecule-related/down-regulated by oncogenes [K20033]
MOSMO (103900890): modulator of smoothened protein [K23663]
EFCAB7 (103905678): EF-hand calcium-binding domain-containing protein 7 [K23852]
IQCE (103904995): IQ domain-contaning protein E [K24677]
HHAT (103899205): protein-cysteine N-palmitoyltransferase HHAT [K24678; EC 2.3.1.-]
HHATL (103896163): protein-cysteine N-palmitoyltransferase HHAT-like protein [K24679]
DISP1 (103896004): protein dispatched 1 [K24680]
SCUBE2 (103906844): signal peptide, CUB and EGF-like domain-containing protein 2 [K24706]
